Glycerophospholipid metabolism in Ruminococcus callidus ATCC 2776001
Subsystem of AGORA2 Ruminococcus callidus ATCC 2776001, a genome-scale metabolic model of Ruminococcus callidus ATCC 2776001, version 2.01. It holds 138 reactions and 12 genes.

reaction | equation | compartment | EC | gene rule | PMID
14-methyl-hexa-decanoyl-ACP[acyl-carrier-protein] transferase | 14-methyl-hexa-decanoyl-ACP + CoA ⇌ acyl carrier protein + fa12coa,Anteiso-C17:0 CoA Anteisoheptadecanoyl-CoA | cytosol | 2.3.1.180 | g.215865.CDS.1257 | -
2-methylbutanoyl-CoA[acyl-carrier-protein] transferase | 2-methylbutanoyl-CoA(4-) + acyl carrier protein ⇌ 2-methylbutanoyl-ACP,2-methylbutyryl-ACP + CoA | cytosol | 2.3.1.180 | g.215865.CDS.1257 | -
12-methyl-tetra-decanoyl-ACP[acyl-carrier-protein] transferase | 12-methyl-tetra-decanoyl-ACP + CoA ⇌ acyl carrier protein + fa4coa,Anteiso-C15:0 CoA Anteisopentadecanoyl-CoA | cytosol | 2.3.1.180 | g.215865.CDS.1257 | -
2-methylpropionyl-CoA[acyl-carrier-protein] transferase | acyl carrier protein + isobutyryl-CoA(4-) ⇌ 2-methylpropionyl-ACP,isobutyryl-ACP + CoA | cytosol | 2.3.1.180 | g.215865.CDS.1257 | -
14-methyl-pentadecanoyl-ACP[acyl-carrier-protein] transferase | 14-methyl-pentadecanoyl-ACP + CoA ⇌ acyl carrier protein + fa6coa,Iso-C16:0 CoA Isohexadecanoyl-CoA | cytosol | 2.3.1.180 | g.215865.CDS.1257 | -
15-methyl-hexa-decanoyl-ACP[acyl-carrier-protein] transferase | 15-methyl-hexa-decanoyl-ACP + CoA ⇌ acyl carrier protein + fa11coa, Iso-C17:0 CoA Isoheptadecanoyl-CoA | cytosol | 2.3.1.180 | g.215865.CDS.1257 | -
13-methyl-tetra-decanoyl-ACP[acyl-carrier-protein] transferase | 13-methyl-tetra-decanoyl-ACP + CoA ⇌ acyl carrier protein + fa3coa,Iso-C15:0 CoA Isopentadecanoyl-CoA | cytosol | 2.3.1.180 | g.215865.CDS.1257 | -
12-methyl-tridecanoyl-ACP[acyl-carrier-protein] transferase | 12-methyl-tridecanoyl-ACP + CoA ⇌ acyl carrier protein + fa1coa,Iso-C14:0 CoA Isotetradecanoyl-CoA | cytosol | 2.3.1.180 | g.215865.CDS.1257 | -
3-methylbutanoyl-CoA[acyl-carrier-protein] transferase | acyl carrier protein + Isovaleryl-CoA ⇌ 3-methylbutanoyl-ACP,isovaleryl-ACP + CoA | cytosol | 2.3.1.180 | g.215865.CDS.1257 | -
hexadecanoyl-ACP[acyl-carrier-protein] transferase | CoA + Palmitoyl-ACP (n-C16:0ACP) ⇌ acyl carrier protein + Palmitoyl-CoA (n-C16:0CoA) | cytosol | 2.3.1.180 | g.215865.CDS.1257 | -
stearyl-ACP[acyl-carrier-protein] transferase | CoA + Octadecanoyl-ACP (n-C18:0ACP) ⇌ acyl carrier protein + Stearoyl-CoA (n-C18:0CoA) | cytosol | 2.3.1.180 | g.215865.CDS.1257 | -
tetradecanoyl-ACP[acyl-carrier-protein] transferase | CoA + Myristoyl-ACP (n-C14:0ACP) ⇌ acyl carrier protein + Tetradecanoyl-CoA (n-C14:0CoA) | cytosol | 2.3.1.180 | g.215865.CDS.1257 | -
myristoyl-1-acylglycerol-3-phosphate O-acyltransferase | 1-tetradecanoyl-sn-glycerol 3-phosphate + Tetradecanoyl-CoA (n-C14:0CoA) → CoA + 1,2-ditetradecanoyl-sn-glycerol 3-phosphate | cytosol | 2.3.1.51 | g.215865.CDS.769 | -
CDP-diacylglycerol synthetase (n-C14:0) | CTP + H+ + 1,2-ditetradecanoyl-sn-glycerol 3-phosphate → CDP-1,2-ditetradecanoylglycerol + Diphosphate | cytosol | 2.7.7.41 | g.215865.CDS.531 | -
Phosphatidylglycerol synthase (n-C14:0) | CDP-1,2-ditetradecanoylglycerol + Glycerol 3-phosphate → CMP + H+ + Phosphatidylglycerophosphate (ditetradecanoyl, n-C14:0) | cytosol | 2.7.8.5 | g.215865.CDS.2830 | -
stearoyl-1-acylglycerol-3-phosphate O-acyltransferase | 1-octadecanoyl-sn-glycerol 3-phosphate + Stearoyl-CoA (n-C18:0CoA) → CoA + 1,2-dioctadecanoyl-sn-glycerol 3-phosphate | cytosol | 2.3.1.51 | g.215865.CDS.769 | -
CDP-diacylglycerol synthetase (n-C18:0) | CTP + H+ + 1,2-dioctadecanoyl-sn-glycerol 3-phosphate → CDP-1,2-dioctadecanoylglycerol + Diphosphate | cytosol | 2.7.7.41 | g.215865.CDS.531 | -
Phosphatidylglycerol synthase (n-C18:0) | CDP-1,2-dioctadecanoylglycerol + Glycerol 3-phosphate → CMP + H+ + Phosphatidylglycerophosphate (dioctadecanoyl, n-C18:0) | cytosol | 2.7.8.5 | g.215865.CDS.2830 | -
phosphatidylglycerol phosphate phosphatase (n-C18:0) | H2O + Phosphatidylglycerophosphate (dioctadecanoyl, n-C18:0) → Phosphatidylglycerol (dioctadecanoyl, n-C18:0) + phosphate | cytosol | 3.1.3.27 | - | -
stearoyl-cardiolipin synthase | 2 Phosphatidylglycerol (dioctadecanoyl, n-C18:0) ⇌ cardiolipin (tetraoctadecanoyl, n-C18:0) + Glycerol | cytosol | 2.7.8.- | g.215865.CDS.2025 | -
myristoyl-cardiolipin synthase | 2 Phosphatidylglycerol (ditetradecanoyl, n-C14:0) ⇌ cardiolipin (tetratetradecanoyl, n-C14:0) + Glycerol | cytosol | 2.7.8.- | g.215865.CDS.2025 | -
palmitoyl-cardiolipin synthase | 2 Phosphatidylglycerol (dihexadecanoyl, n-C16:0) ⇌ cardiolipin (tetrahexadecanoyl, n-C16:0) + Glycerol | cytosol | 2.7.8.- | g.215865.CDS.2025 | -
anteisopentadecanoyl-cardiolipin synthase | 2 Phosphatidylglycerol (12-methyl-tetradecanoyl, anteiso-C15) ⇌ cardiolipin (12-methyl-tetradecanoyl, anteiso-C15) + Glycerol | cytosol | 2.7.8.- | g.215865.CDS.2025 | -
anteisoheptadecanoyl-cardiolipin synthase | 2 Phosphatidylglycerol (14-methyl-hexadecanoyl, anteiso-C17) ⇌ cardiolipin (14-methyl-hexadecanoyl, anteiso-C17) + Glycerol | cytosol | 2.7.8.- | g.215865.CDS.2025 | -
isotetradecanoyl-cardiolipin synthase | 2 Phosphatidylglycerol (12-methyltridecanoyl, iso-C14) ⇌ cardiolipin (12-methyl-tridecanoyl, iso-C14) + Glycerol | cytosol | 2.7.8.- | g.215865.CDS.2025 | -
isopentadecanoyl-cardiolipin synthase | 2 Phosphatidylglycerol (13-methyltetradecanoyl, iso-C15) ⇌ cardiolipin (13-methyl-tetradecanoyl, iso-C15) + Glycerol | cytosol | 2.7.8.- | g.215865.CDS.2025 | -
isohexadecanoyl-cardiolipin synthase | 2 Phosphatidylglycerol (14-methylpentadecanoyl, iso-C16) ⇌ cardiolipin (14-methyl-pentadecanoyl, iso-C16) + Glycerol | cytosol | 2.7.8.- | g.215865.CDS.2025 | -
isoheptadecanoyl-cardiolipin synthase | 2 Phosphatidylglycerol (15-methyl-hexadecanoyl, iso-C17) ⇌ cardiolipin (15-methyl-hexadecanoyl, iso-C17) + Glycerol | cytosol | 2.7.8.- | g.215865.CDS.2025 | -
Phosphatidylserine syntase (n-C18:0) | CDP-1,2-dioctadecanoylglycerol + L-serine → CMP + H+ + phosphatidylserine (dioctadecanoyl, n-C18:0) | cytosol | 2.7.8.8 | - | -
Phosphatidylserine decarboxylase (n-C18:0) | H+ + phosphatidylserine (dioctadecanoyl, n-C18:0) → CO2 + phosphatidylethanolamine (dioctadecanoyl, n-C18:0) | cytosol | 4.1.1.65 | - | -
palmitoyl-1-acylglycerol-3-phosphate O-acyltransferase | 1-hexadecanoyl-sn-glycerol 3-phosphate + Palmitoyl-CoA (n-C16:0CoA) → CoA + 1,2-dihexadecanoyl-sn-glycerol 3-phosphate | cytosol | 2.3.1.51 | g.215865.CDS.769 | -
CDP-diacylglycerol synthetase (n-C16:0) | CTP + H+ + 1,2-dihexadecanoyl-sn-glycerol 3-phosphate → CDP-1,2-dihexadecanoylglycerol + Diphosphate | cytosol | 2.7.7.41 | g.215865.CDS.531 | -
Phosphatidylglycerol synthase (n-C16:0) | CDP-1,2-dihexadecanoylglycerol + Glycerol 3-phosphate → CMP + H+ + Phosphatidylglycerophosphate (dihexadecanoyl, n-C16:0) | cytosol | 2.7.8.5 | g.215865.CDS.2830 | -
isotetradecanoyl-1-acylglycerol-3-phosphate O-acyltransferase | 1-isotetradecanoyl-sn-glycerol 3-phosphate (12-methyl-tridecanoyl, iso-C14) + fa1coa,Iso-C14:0 CoA Isotetradecanoyl-CoA → CoA + H+ + 1,2-diisotetradecanoyl-sn-glycerol 3-phosphate (12-methyl-tridecanoyl, iso-C14) | cytosol | 2.3.1.51 | g.215865.CDS.769 | -
isotetradecanoyl-phosphatidate cytidylyltransferase | CTP + H+ + 1,2-diisotetradecanoyl-sn-glycerol 3-phosphate (12-methyl-tridecanoyl, iso-C14) → CDP-1,2-diisotetradecanoylglycerol (12-methyl-tridecanoyl, iso-C14) + Diphosphate | cytosol | 2.7.7.41 | g.215865.CDS.531 | -
isotetradecanoyl-CDPdiacylglycerolsn-glycerol-3-phosphate 3-phosphatidyltransferase | CDP-1,2-diisotetradecanoylglycerol (12-methyl-tridecanoyl, iso-C14) + Glycerol 3-phosphate → CMP + H+ + Phosphatidylglycerophosphate (12-methyltridecanoyl, iso-C14) | cytosol | 2.7.8.5 | g.215865.CDS.2830 | -
isotetradecanoyl-glycerol-3-phosphate O-acyltransferase | Glycerol 3-phosphate + H+ + fa1coa,Iso-C14:0 CoA Isotetradecanoyl-CoA → 1-isotetradecanoyl-sn-glycerol 3-phosphate (12-methyl-tridecanoyl, iso-C14) + CoA | cytosol | 2.3.1.15 | g.215865.CDS.1931 and g.215865.CDS.2881 | -
isopentadecanoyl-1-acylglycerol-3-phosphate O-acyltransferase | 1-isopentadecanoyl-sn-glycerol 3-phosphate (13-methyl-tetradecanoyl, iso-C15) + fa3coa,Iso-C15:0 CoA Isopentadecanoyl-CoA → CoA + H+ + 1,2-diisopentadecanoyl-sn-glycerol 3-phosphate (13-methyl-tetradecanoyl, iso-C15) | cytosol | 2.3.1.51 | g.215865.CDS.769 | -
isopentadecanoyl-phosphatidate cytidylyltransferase | CTP + H+ + 1,2-diisopentadecanoyl-sn-glycerol 3-phosphate (13-methyl-tetradecanoyl, iso-C15) → CDP-1,2-diisopentadecanoylglycerol (13-methyl-tetradecanoyl, iso-C15) + Diphosphate | cytosol | 2.7.7.41 | g.215865.CDS.531 | -
isopentadecanoyl-CDPdiacylglycerolsn-glycerol-3-phosphate 3-phosphatidyltransferase | CDP-1,2-diisopentadecanoylglycerol (13-methyl-tetradecanoyl, iso-C15) + Glycerol 3-phosphate → CMP + H+ + Phosphatidylglycerophosphate (13-methyltetradecanoyl, iso-C15) | cytosol | 2.7.8.5 | g.215865.CDS.2830 | -
isopentadecanoyl-glycerol-3-phosphate O-acyltransferase | Glycerol 3-phosphate + H+ + fa3coa,Iso-C15:0 CoA Isopentadecanoyl-CoA → 1-isopentadecanoyl-sn-glycerol 3-phosphate (13-methyl-tetradecanoyl, iso-C15) + CoA | cytosol | 2.3.1.15 | g.215865.CDS.2881 and g.215865.CDS.1931 | -
isoheptadecanoyl-1-acylglycerol-3-phosphate O-acyltransferase | 1-isoheptadecanoyl-sn-glycerol 3-phosphate (15-methyl-hexadecanoyl, iso-C17) + fa11coa, Iso-C17:0 CoA Isoheptadecanoyl-CoA → CoA + 1,2-diisoheptadecanoyl-sn-glycerol 3-phosphate (15-methyl-hexadecanoyl, iso-C17) | cytosol | 2.3.1.51 | g.215865.CDS.769 | -
isoheptadecanoyl-phosphatidate cytidylyltransferase | CTP + H+ + 1,2-diisoheptadecanoyl-sn-glycerol 3-phosphate (15-methyl-hexadecanoyl, iso-C17) → CDP-1,2-diisoheptadecanoylglycerol (15-methyl-hexadecanoyl, iso-C17) + Diphosphate | cytosol | 2.7.7.41 | g.215865.CDS.531 | -
isoheptadecanoyl-CDPdiacylglycerolsn-glycerol-3-phosphate 3-phosphatidyltransferase | CDP-1,2-diisoheptadecanoylglycerol (15-methyl-hexadecanoyl, iso-C17) + Glycerol 3-phosphate → CMP + H+ + Phosphatidylglycerophosphate (15-methyl-hexadecanoyl, iso-C17) | cytosol | 2.7.8.5 | g.215865.CDS.2830 | -
isoheptadecanoyl-Phosphatidylglycerophosphate phosphohydrolase | H2O + Phosphatidylglycerophosphate (15-methyl-hexadecanoyl, iso-C17) → Phosphatidylglycerol (15-methyl-hexadecanoyl, iso-C17) + phosphate | cytosol | 3.1.3.27 | - | -
isoheptadecanoyl-CDPdiacylglycerol-serine O-phosphatidyltransferase | CDP-1,2-diisoheptadecanoylglycerol (15-methyl-hexadecanoyl, iso-C17) + L-serine → CMP + H+ + Phosphatidylserine (15-methyl-hexadecanoyl, iso-C17) | cytosol | 2.7.8.8 | - | -
isoheptadecanoyl-phosphatidylserine decarboxylase | H+ + Phosphatidylserine (15-methyl-hexadecanoyl, iso-C17) → CO2 + Phosphatidylethanolamine (15-methyl-hexadecanoyl, iso-C17) | cytosol | 4.1.1.65 | - | -
isoheptadecanoyl-phosphatidic acid phosphatase | H2O + 1,2-diisoheptadecanoyl-sn-glycerol 3-phosphate (15-methyl-hexadecanoyl, iso-C17) → 1,2-Diisoheptadecanoyl-sn-glycerol + phosphate | cytosol | 3.1.3.4 | - | -
isoheptadecanoyl-glycerol-3-phosphate O-acyltransferase | Glycerol 3-phosphate + fa11coa, Iso-C17:0 CoA Isoheptadecanoyl-CoA → 1-isoheptadecanoyl-sn-glycerol 3-phosphate (15-methyl-hexadecanoyl, iso-C17) + CoA | cytosol | 2.3.1.15 | g.215865.CDS.2881 and g.215865.CDS.1931 | -
isohexadecanoyl-1-acylglycerol-3-phosphate O-acyltransferase | 1-isohexadecanoyl-sn-glycerol 3-phosphate (14-methyl-pentadecanoyl, iso-C16) + fa6coa,Iso-C16:0 CoA Isohexadecanoyl-CoA → CoA + H+ + 1,2-diisohexadecanoyl-sn-glycerol 3-phosphate (14-methyl-pentadecanoyl, iso-C16) | cytosol | 2.3.1.51 | g.215865.CDS.769 | -
isohexadecanoyl-phosphatidate cytidylyltransferase | CTP + H+ + 1,2-diisohexadecanoyl-sn-glycerol 3-phosphate (14-methyl-pentadecanoyl, iso-C16) → CDP-1,2-diisohexadecanoylglycerol (14-methyl-pentadecanoyl, iso-C16) + Diphosphate | cytosol | 2.7.7.41 | g.215865.CDS.531 | -
isohexadecanoyl-CDPdiacylglycerolsn-glycerol-3-phosphate 3-phosphatidyltransferase | CDP-1,2-diisohexadecanoylglycerol (14-methyl-pentadecanoyl, iso-C16) + Glycerol 3-phosphate → CMP + H+ + Phosphatidylglycerophosphate (14-methylpentadecanoyl, iso-C16) | cytosol | 2.7.8.5 | g.215865.CDS.2830 | -
isohexadecanoyl-glycerol-3-phosphate O-acyltransferase | Glycerol 3-phosphate + H+ + fa6coa,Iso-C16:0 CoA Isohexadecanoyl-CoA → 1-isohexadecanoyl-sn-glycerol 3-phosphate (14-methyl-pentadecanoyl, iso-C16) + CoA | cytosol | 2.3.1.15 | g.215865.CDS.2881 and g.215865.CDS.1931 | -
anteisopentadecanoyl-1-acylglycerol-3-phosphate O-acyltransferase | 1-anteisopentadecanoyl-sn-glycerol 3-phosphate (12-methyl-tetradecanoyl, anteiso-C15) + fa4coa,Anteiso-C15:0 CoA Anteisopentadecanoyl-CoA → CoA + H+ + 1,2-dianteisopentadecanoyl-sn-glycerol 3-phosphate (12-methyl-tetradecanoyl, anteiso-C15) | cytosol | 2.3.1.51 | g.215865.CDS.769 | -
anteisopentadecanoyl-phosphatidate cytidylyltransferase | CTP + H+ + 1,2-dianteisopentadecanoyl-sn-glycerol 3-phosphate (12-methyl-tetradecanoyl, anteiso-C15) → CDP-1,2-dianteisopentadecanoylglycerol (12-methyl-tetradecanoyl, anteiso-C15) + Diphosphate | cytosol | 2.7.7.41 | g.215865.CDS.531 | -
anteisopentadecanoyl-CDPdiacylglycerolsn-glycerol-3-phosphate 3-phosphatidyltransferase | CDP-1,2-dianteisopentadecanoylglycerol (12-methyl-tetradecanoyl, anteiso-C15) + Glycerol 3-phosphate → CMP + H+ + Phosphatidylglycerophosphate (12-methyl-tetradecanoyl, anteiso-C15) | cytosol | 2.7.8.5 | g.215865.CDS.2830 | -
anteisopentadecanoyl-glycerol-3-phosphate O-acyltransferase | fa4coa,Anteiso-C15:0 CoA Anteisopentadecanoyl-CoA + Glycerol 3-phosphate + H+ → 1-anteisopentadecanoyl-sn-glycerol 3-phosphate (12-methyl-tetradecanoyl, anteiso-C15) + CoA | cytosol | 2.3.1.15 | g.215865.CDS.1931 and g.215865.CDS.2881 | -
anteisoheptadecanoyl-1-acylglycerol-3-phosphate O-acyltransferase | 1-anteisoheptadecanoyl-sn-glycerol 3-phosphate (14-methyl-hexadecanoyl, anteiso-C17) + fa12coa,Anteiso-C17:0 CoA Anteisoheptadecanoyl-CoA → CoA + 1,2-dianteisoheptadecanoyl-sn-glycerol 3-phosphate (14-methyl-hexadecanoyl, anteiso-C17) | cytosol | 2.3.1.51 | g.215865.CDS.769 | -
anteisoheptadecanoyl-phosphatidate cytidylyltransferase | CTP + H+ + 1,2-dianteisoheptadecanoyl-sn-glycerol 3-phosphate (14-methyl-hexadecanoyl, anteiso-C17) → CDP-1,2-dianteisoheptadecanoylglycerol (14-methyl-hexadecanoyl, anteiso-C17) + Diphosphate | cytosol | 2.7.7.41 | g.215865.CDS.531 | -
anteisoheptadecanoyl-CDPdiacylglycerolsn-glycerol-3-phosphate 3-phosphatidyltransferase | CDP-1,2-dianteisoheptadecanoylglycerol (14-methyl-hexadecanoyl, anteiso-C17) + Glycerol 3-phosphate → CMP + H+ + Phosphatidylglycerophosphate (14-methyl-hexadecanoyl, anteiso-C17) | cytosol | 2.7.8.5 | g.215865.CDS.2830 | -
anteisoheptadecanoyl-Phosphatidylglycerophosphate phosphohydrolase | H2O + Phosphatidylglycerophosphate (14-methyl-hexadecanoyl, anteiso-C17) → Phosphatidylglycerol (14-methyl-hexadecanoyl, anteiso-C17) + phosphate | cytosol | 3.1.3.27 | - | -
anteisoheptadecanoyl-CDPdiacylglycerol-serine O-phosphatidyltransferase | CDP-1,2-dianteisoheptadecanoylglycerol (14-methyl-hexadecanoyl, anteiso-C17) + L-serine → CMP + H+ + Phosphatidylserine (14-methyl-hexadecanoyl, anteiso-C17) | cytosol | 2.7.8.8 | - | -
anteisoheptadecanoyl-phosphatidylserine decarboxylase | H+ + Phosphatidylserine (14-methyl-hexadecanoyl, anteiso-C17) → CO2 + Phosphatidylethanolamine (14-methyl-hexadecanoyl, anteiso-C17) | cytosol | 4.1.1.65 | - | -
anteisoheptadecanoyl-phosphatidic acid phosphatase | H2O + 1,2-dianteisoheptadecanoyl-sn-glycerol 3-phosphate (14-methyl-hexadecanoyl, anteiso-C17) → 1,2-Dianteisoheptadecanoyl-sn-glycerol + phosphate | cytosol | 3.1.3.4 | - | -
anteisoheptadecanoyl-UDP-glucosyltransferase (monoglucosyl) | 1,2-Dianteisoheptadecanoyl-sn-glycerol + UDPglucose ⇌ H+ + Monoglucosyl-1,2 dianteisoheptadecanoylglycerol + UDP | cytosol | - | - | -
anteisoheptadecanoyl-UDP-glucosyltransferase (diglucosyl) | Monoglucosyl-1,2 dianteisoheptadecanoylglycerol + UDPglucose ⇌ Diglucosyl-1,2 dianteisoheptadecanoylglycerol + H+ + UDP | cytosol | - | - | -
anteisoheptadecanoyl-glycerol-3-phosphate O-acyltransferase | fa12coa,Anteiso-C17:0 CoA Anteisoheptadecanoyl-CoA + Glycerol 3-phosphate → 1-anteisoheptadecanoyl-sn-glycerol 3-phosphate (14-methyl-hexadecanoyl, anteiso-C17) + CoA | cytosol | 2.3.1.15 | g.215865.CDS.2881 and g.215865.CDS.1931 | -
Glycerophosphodiester Phosphodiesterase (Glycerophosphocholine) | sn-Glycero-3-phosphocholine + H2O → Choline + Glycerol 3-phosphate + H+ | cytosol | 3.1.4.2, 3.1.4.46 | g.215865.CDS.310 | -
glycerol-3-phosphate acyltransferase (C12:0) | Dodecanoyl-ACP (n-C12:0ACP) + Glycerol 3-phosphate → 1-acyl-sn-glycerol 3-phosphate(2-) + acyl carrier protein | cytosol | 2.3.1.15 | g.215865.CDS.2881 and g.215865.CDS.1931 | -
1-tetradecanoyl-sn-glycerol 3-phosphate O-acyltransferase (n-C12:0) | 1-acyl-sn-glycerol 3-phosphate(2-) + Dodecanoyl-ACP (n-C12:0ACP) → acyl carrier protein + 1,2-didodecanoyl-sn-glycerol 3-phosphate | cytosol | 2.3.1.51 | g.215865.CDS.769 | -
CDP-diacylglycerol synthetase (n-C12:0) | CTP + H+ + 1,2-didodecanoyl-sn-glycerol 3-phosphate → CDP-1,2-didodecanoylglycerol + Diphosphate | cytosol | 2.7.7.41 | g.215865.CDS.531 | -
Phosphatidylglycerol synthase (n-C12:0) | CDP-1,2-didodecanoylglycerol + Glycerol 3-phosphate → CMP + H+ + Phosphatidylglycerophosphate (didodecanoyl, n-C12:0) | cytosol | 2.7.8.5 | g.215865.CDS.2830 | -
Lysophospholipase L1 (2-acylglycerophosphotidate, n-C12:0) | 1-acyl-sn-glycerol 3-phosphate(2-) + H2O → laurate + Glycerol 3-phosphate + H+ | cytosol | 3.1.1.5 | g.215865.CDS.2739 | -
glycerol-3-phosphate acyltransferase (C14:0) | Glycerol 3-phosphate + Myristoyl-ACP (n-C14:0ACP) → 1-tetradecanoyl-sn-glycerol 3-phosphate + acyl carrier protein | cytosol | 2.3.1.15 | g.215865.CDS.1931 and g.215865.CDS.2881 | -
1-tetradecanoyl-sn-glycerol 3-phosphate O-acyltransferase (n-C14:0) | 1-tetradecanoyl-sn-glycerol 3-phosphate + Myristoyl-ACP (n-C14:0ACP) → acyl carrier protein + 1,2-ditetradecanoyl-sn-glycerol 3-phosphate | cytosol | 2.3.1.51 | g.215865.CDS.769 | -
Lysophospholipase L1 (2-acylglycerophosphotidate, n-C14:0) | 1-tetradecanoyl-sn-glycerol 3-phosphate + H2O → Glycerol 3-phosphate + H+ + tetradecanoate (n-C14:0) | cytosol | 3.1.1.5 | g.215865.CDS.2739 | -
glycerol-3-phosphate acyltransferase (C14:1) | Glycerol 3-phosphate + cis-tetradec-7-enoyl-[acyl-carrier protein] (n-C14:1) → 1-tetradec-7-enoyl-sn-glycerol 3-phosphate + acyl carrier protein | cytosol | 2.3.1.15 | g.215865.CDS.1931 and g.215865.CDS.2881 | -
1-tetradec-7-enoyl-sn-glycerol 3-phosphate O-acyltransferase (n-C14:1) | 1-tetradec-7-enoyl-sn-glycerol 3-phosphate + cis-tetradec-7-enoyl-[acyl-carrier protein] (n-C14:1) → acyl carrier protein + 1,2-ditetradec-7-enoyl-sn-glycerol 3-phosphate | cytosol | 2.3.1.51 | g.215865.CDS.769 | -
CDP-diacylglycerol synthetase (n-C14:1) | CTP + H+ + 1,2-ditetradec-7-enoyl-sn-glycerol 3-phosphate → CDP-1,2-ditetradec-7-enoylglycerol + Diphosphate | cytosol | 2.7.7.41 | g.215865.CDS.531 | -
Phosphatidylglycerol synthase (n-C14:1) | CDP-1,2-ditetradec-7-enoylglycerol + Glycerol 3-phosphate → CMP + H+ + Phosphatidylglycerophosphate (ditetradec-7-enoyl, n-C14:1) | cytosol | 2.7.8.5 | g.215865.CDS.2830 | -
Lysophospholipase L1 (2-acylglycerophosphotidate, n-C14:1) | 1-tetradec-7-enoyl-sn-glycerol 3-phosphate + H2O → Glycerol 3-phosphate + H+ + tetradecenoate (n-C14:1) | cytosol | 3.1.1.5 | g.215865.CDS.2739 | -
glycerol-3-phosphate acyltransferase (C16:0) | Glycerol 3-phosphate + Palmitoyl-ACP (n-C16:0ACP) → 1-hexadecanoyl-sn-glycerol 3-phosphate + acyl carrier protein | cytosol | 2.3.1.15 | g.215865.CDS.1931 and g.215865.CDS.2881 | -
1-hexadecanoyl-sn-glycerol 3-phosphate O-acyltransferase (n-C16:0) | 1-hexadecanoyl-sn-glycerol 3-phosphate + Palmitoyl-ACP (n-C16:0ACP) → acyl carrier protein + 1,2-dihexadecanoyl-sn-glycerol 3-phosphate | cytosol | 2.3.1.51 | g.215865.CDS.769 | -
Lysophospholipase L1 (2-acylglycerophosphotidate, n-C16:0) | 1-hexadecanoyl-sn-glycerol 3-phosphate + H2O → Glycerol 3-phosphate + H+ + Hexadecanoate (n-C16:0) | cytosol | 3.1.1.5 | g.215865.CDS.2739 | -
glycerol-3-phosphate acyltransferase (C16:1) | Glycerol 3-phosphate + cis-hexadec-9-enoyl-[acyl-carrier protein] (n-C16:1) → 1-hexadec-9-enoyl-sn-glycerol 3-phosphate + acyl carrier protein | cytosol | 2.3.1.15 | g.215865.CDS.2881 and g.215865.CDS.1931 | -
1-hexadec-7-enoyl-sn-glycerol 3-phosphate O-acyltransferase (n-C16:1) | 1-hexadec-9-enoyl-sn-glycerol 3-phosphate + cis-hexadec-9-enoyl-[acyl-carrier protein] (n-C16:1) → acyl carrier protein + 1,2-dihexadec-9-enoyl-sn-glycerol 3-phosphate | cytosol | 2.3.1.51 | g.215865.CDS.769 | -
CDP-diacylglycerol synthetase (n-C16:1) | CTP + H+ + 1,2-dihexadec-9-enoyl-sn-glycerol 3-phosphate → CDP-1,2-dihexadec-9-enoylglycerol + Diphosphate | cytosol | 2.7.7.41 | g.215865.CDS.531 | -
Phosphatidylglycerol synthase (n-C16:1) | CDP-1,2-dihexadec-9-enoylglycerol + Glycerol 3-phosphate → CMP + H+ + Phosphatidylglycerophosphate (dihexadec-9-enoyl, n-C16:1) | cytosol | 2.7.8.5 | g.215865.CDS.2830 | -
Lysophospholipase L1 (2-acylglycerophosphotidate, n-C16:1) | 1-hexadec-9-enoyl-sn-glycerol 3-phosphate + H2O → Glycerol 3-phosphate + H+ + Hexadecenoate (n-C16:1) | cytosol | 3.1.1.5 | g.215865.CDS.2739 | -
glycerol-3-phosphate acyltransferase (C18:0) | Glycerol 3-phosphate + Octadecanoyl-ACP (n-C18:0ACP) → 1-octadecanoyl-sn-glycerol 3-phosphate + acyl carrier protein | cytosol | 2.3.1.15 | g.215865.CDS.2881 and g.215865.CDS.1931 | -
1-octadecanoyl-sn-glycerol 3-phosphate O-acyltransferase (n-C18:0) | 1-octadecanoyl-sn-glycerol 3-phosphate + Octadecanoyl-ACP (n-C18:0ACP) → acyl carrier protein + 1,2-dioctadecanoyl-sn-glycerol 3-phosphate | cytosol | 2.3.1.51 | g.215865.CDS.769 | -
Lysophospholipase L1 (2-acylglycerophosphotidate, n-C18:0) | 1-octadecanoyl-sn-glycerol 3-phosphate + H2O → Glycerol 3-phosphate + H+ + octadecanoate (n-C18:0) | cytosol | 3.1.1.5 | g.215865.CDS.2739 | -
glycerol-3-phosphate acyltransferase (C18:1) | Glycerol 3-phosphate + cis-octadec-11-enoyl-[acyl-carrier protein] (n-C18:1) → 1-octadec-11-enoyl-sn-glycerol 3-phosphate + acyl carrier protein | cytosol | 2.3.1.15 | g.215865.CDS.1931 and g.215865.CDS.2881 | -
1-octadec-7-enoyl-sn-glycerol 3-phosphate O-acyltransferase (n-C18:1) | 1-octadec-11-enoyl-sn-glycerol 3-phosphate + cis-octadec-11-enoyl-[acyl-carrier protein] (n-C18:1) → acyl carrier protein + 1,2-dioctadec-11-enoyl-sn-glycerol 3-phosphate | cytosol | 2.3.1.51 | g.215865.CDS.769 | -
CDP-diacylglycerol synthetase (n-C18:1) | CTP + H+ + 1,2-dioctadec-11-enoyl-sn-glycerol 3-phosphate → CDP-1,2-dioctadec-11-enoylglycerol + Diphosphate | cytosol | 2.7.7.41 | g.215865.CDS.531 | -
Phosphatidylglycerol synthase (n-C18:1) | CDP-1,2-dioctadec-11-enoylglycerol + Glycerol 3-phosphate → CMP + H+ + Phosphatidylglycerophosphate (dioctadec-11-enoyl, n-C18:1) | cytosol | 2.7.8.5 | g.215865.CDS.2830 | -
Lysophospholipase L1 (2-acylglycerophosphotidate, n-C18:1) | 1-octadec-11-enoyl-sn-glycerol 3-phosphate + H2O → Glycerol 3-phosphate + H+ + octadecenoate (n-C18:1) | cytosol | 3.1.1.5 | g.215865.CDS.2739 | -
glycerol-3-phosphate cytidylyltransferase | CTP + Glycerol 3-phosphate + H+ → CDPglycerol + Diphosphate | cytosol | 2.7.7.39 | g.215865.CDS.268 | -
Glycerol-3-Phosphate Dehydrogenase (NAD) | Glycerol 3-phosphate + NAD+ ⇌ Dihydroxyacetone phosphate + H+ + NADH | cytosol | 1.1.1.94 | g.215865.CDS.2765 or g.215865.CDS.2765 | -
glycerol-3-phosphate dehydrogenase (NADP) | Glycerol 3-phosphate + NADP+ → Dihydroxyacetone phosphate + H+ + NADPH | cytosol | 1.1.1.94 | g.215865.CDS.2765 or g.215865.CDS.2765 | -
Lysophospholipase L1 (2-acylglycerophosphoethanolamine, n-C12:0) | 1-Acyl-sn-glycero-3-phosphoethanolamine (n-C12:0) + H2O → laurate + sn-Glycero-3-phosphoethanolamine + H+ | cytosol | 3.1.1.5 | g.215865.CDS.2739 | -
Glycerophosphodiester phosphodiesterase (Glycerophosphoethanolamine) | sn-Glycero-3-phosphoethanolamine + H2O → Ethanolamine + Glycerol 3-phosphate + H+ | cytosol | 3.1.4.46 | g.215865.CDS.310 | -
Lysophospholipase L1 (2-acylglycerophosphoethanolamine, n-C14:0) | 1-Acyl-sn-glycero-3-phosphoethanolamine (n-C14:0) + H2O → sn-Glycero-3-phosphoethanolamine + H+ + tetradecanoate (n-C14:0) | cytosol | 3.1.1.5 | g.215865.CDS.2739 | -
Lysophospholipase L1 (2-acylglycerophosphoethanolamine, n-C14:1) | 1-Acyl-sn-glycero-3-phosphoethanolamine (n-C14:1) + H2O → sn-Glycero-3-phosphoethanolamine + H+ + tetradecenoate (n-C14:1) | cytosol | 3.1.1.5 | g.215865.CDS.2739 | -
Lysophospholipase L1 (2-acylglycerophosphoethanolamine, n-C16:0) | 1-Acyl-sn-glycero-3-phosphoethanolamine (n-C16:0) + H2O → sn-Glycero-3-phosphoethanolamine + H+ + Hexadecanoate (n-C16:0) | cytosol | 3.1.1.5 | g.215865.CDS.2739 | -
Lysophospholipase L1 (2-acylglycerophosphoethanolamine, n-C16:1) | 1-Acyl-sn-glycero-3-phosphoethanolamine (n-C16:1) + H2O → sn-Glycero-3-phosphoethanolamine + H+ + Hexadecenoate (n-C16:1) | cytosol | 3.1.1.5 | g.215865.CDS.2739 | -
Lysophospholipase L1 (2-acylglycerophosphoethanolamine, n-C18:0) | 1-Acyl-sn-glycero-3-phosphoethanolamine (n-C18:0) + H2O → sn-Glycero-3-phosphoethanolamine + H+ + octadecanoate (n-C18:0) | cytosol | 3.1.1.5 | g.215865.CDS.2739 | -
Lysophospholipase L1 (2-acylglycerophosphoethanolamine, n-C18:1) | 1-Acyl-sn-glycero-3-phosphoethanolamine (n-C18:1) + H2O → sn-Glycero-3-phosphoethanolamine + H+ + octadecenoate (n-C18:1) | cytosol | 3.1.1.5 | g.215865.CDS.2739 | -
Lysophospholipase L1 (2-acylglycerophosphoglycerol, n-C12:0) | 1-Acyl-sn-glycero-3-phosphoglycerol (n-C12:0) + H2O → laurate + Glycerophosphoglycerol + H+ | cytosol | 3.1.1.5 | g.215865.CDS.2739 | -
Glycerophosphodiester phosphodiesterase (Glycerophosphoglycerol) | Glycerophosphoglycerol + H2O → Glycerol 3-phosphate + Glycerol + H+ | cytosol | 3.1.4.46 | g.215865.CDS.310 | -
Lysophospholipase L1 (2-acylglycerophosphoglycerol, n-C14:0) | 1-Acyl-sn-glycero-3-phosphoglycerol (n-C14:0) + H2O → Glycerophosphoglycerol + H+ + tetradecanoate (n-C14:0) | cytosol | 3.1.1.5 | g.215865.CDS.2739 | -
Lysophospholipase L1 (2-acylglycerophosphoglycerol, n-C14:1) | 1-Acyl-sn-glycero-3-phosphoglycerol (n-C14:1) + H2O → Glycerophosphoglycerol + H+ + tetradecenoate (n-C14:1) | cytosol | 3.1.1.5 | g.215865.CDS.2739 | -
Lysophospholipase L1 (2-acylglycerophosphoglycerol, n-C16:0) | 1-Acyl-sn-glycero-3-phosphoglycerol (n-C16:0) + H2O → Glycerophosphoglycerol + H+ + Hexadecanoate (n-C16:0) | cytosol | 3.1.1.5 | g.215865.CDS.2739 | -
Lysophospholipase L1 (2-acylglycerophosphoglycerol, n-C16:1) | 1-Acyl-sn-glycero-3-phosphoglycerol (n-C16:1) + H2O → Glycerophosphoglycerol + H+ + Hexadecenoate (n-C16:1) | cytosol | 3.1.1.5 | g.215865.CDS.2739 | -
Lysophospholipase L1 (2-acylglycerophosphoglycerol, n-C18:0) | 1-Acyl-sn-glycero-3-phosphoglycerol (n-C18:0) + H2O → Glycerophosphoglycerol + H+ + octadecanoate (n-C18:0) | cytosol | 3.1.1.5 | g.215865.CDS.2739 | -
Lysophospholipase L1 (2-acylglycerophosphoglycerol, n-C18:1) | 1-Acyl-sn-glycero-3-phosphoglycerol (n-C18:1) + H2O → Glycerophosphoglycerol + H+ + octadecenoate (n-C18:1) | cytosol | 3.1.1.5 | g.215865.CDS.2739 | -
Lysophospholipase L2 (2-acylglycerophosphotidate, n-C12:0) | 2-dodecanoyl-sn-glycerol 3-phosphate + H2O → laurate + Glycerol 3-phosphate + 2 H+ | cytosol | 3.1.1.5 | g.215865.CDS.2739 | -
Lysophospholipase L2 (2-acylglycerophosphotidate, n-C14:0) | 2-tetradecanoyl-sn-glycerol 3-phosphate + H2O → Glycerol 3-phosphate + 2 H+ + tetradecanoate (n-C14:0) | cytosol | 3.1.1.5 | g.215865.CDS.2739 | -
Lysophospholipase L2 (2-acylglycerophosphotidate, n-C14:1) | 2-tetradec-7-enoyl-sn-glycerol 3-phosphate + H2O → Glycerol 3-phosphate + 2 H+ + tetradecenoate (n-C14:1) | cytosol | 3.1.1.5 | g.215865.CDS.2739 | -
Lysophospholipase L2 (2-acylglycerophosphotidate, n-C16:0) | 2-hexadecanoyl-sn-glycerol 3-phosphate + H2O → Glycerol 3-phosphate + 2 H+ + Hexadecanoate (n-C16:0) | cytosol | 3.1.1.5 | g.215865.CDS.2739 | -
Lysophospholipase L2 (2-acylglycerophosphotidate, n-C16:1) | 2-hexadec-9-enoyl-sn-glycerol 3-phosphate + H2O → Glycerol 3-phosphate + 2 H+ + Hexadecenoate (n-C16:1) | cytosol | 3.1.1.5 | g.215865.CDS.2739 | -
Lysophospholipase L2 (2-acylglycerophosphotidate, n-C18:0) | 2-octadecanoyl-sn-glycerol 3-phosphate + H2O → Glycerol 3-phosphate + 2 H+ + octadecanoate (n-C18:0) | cytosol | 3.1.1.5 | g.215865.CDS.2739 | -
Lysophospholipase L2 (2-acylglycerophosphotidate, n-C18:1) | 2-octadec-11-enoyl-sn-glycerol 3-phosphate + H2O → Glycerol 3-phosphate + 2 H+ + octadecenoate (n-C18:1) | cytosol | 3.1.1.5 | g.215865.CDS.2739 | -
Lysophospholipase L2 (2-acylglycerophosphoethanolamine, n-C12:0) | 2-Acyl-sn-glycero-3-phosphoethanolamine (n-C12:0) + H2O → laurate + sn-Glycero-3-phosphoethanolamine + H+ | cytosol | 3.1.1.5 | g.215865.CDS.2739 | -
Lysophospholipase L2 (2-acylglycerophosphoethanolamine, n-C14:0) | 2-Acyl-sn-glycero-3-phosphoethanolamine (n-C14:0) + H2O → sn-Glycero-3-phosphoethanolamine + H+ + tetradecanoate (n-C14:0) | cytosol | 3.1.1.5 | g.215865.CDS.2739 | -
Lysophospholipase L2 (2-acylglycerophosphoethanolamine, n-C14:1) | 2-Acyl-sn-glycero-3-phosphoethanolamine (n-C14:1) + H2O → sn-Glycero-3-phosphoethanolamine + H+ + tetradecenoate (n-C14:1) | cytosol | 3.1.1.5 | g.215865.CDS.2739 | -
Lysophospholipase L2 (2-acylglycerophosphoethanolamine, n-C16:0) | 2-Acyl-sn-glycero-3-phosphoethanolamine (n-C16:0) + H2O → sn-Glycero-3-phosphoethanolamine + H+ + Hexadecanoate (n-C16:0) | cytosol | 3.1.1.5 | g.215865.CDS.2739 | -
Lysophospholipase L2 (2-acylglycerophosphoethanolamine, n-C16:1) | 2-Acyl-sn-glycero-3-phosphoethanolamine (n-C16:1) + H2O → sn-Glycero-3-phosphoethanolamine + H+ + Hexadecenoate (n-C16:1) | cytosol | 3.1.1.5 | g.215865.CDS.2739 | -
Lysophospholipase L2 (2-acylglycerophosphoethanolamine, n-C18:0) | 2-Acyl-sn-glycero-3-phosphoethanolamine (n-C18:0) + H2O → sn-Glycero-3-phosphoethanolamine + H+ + octadecanoate (n-C18:0) | cytosol | 3.1.1.5 | g.215865.CDS.2739 | -
Lysophospholipase L2 (2-acylglycerophosphoethanolamine, n-C18:1) | 2-Acyl-sn-glycero-3-phosphoethanolamine (n-C18:1) + H2O → sn-Glycero-3-phosphoethanolamine + H+ + octadecenoate (n-C18:1) | cytosol | 3.1.1.5 | g.215865.CDS.2739 | -
Lysophospholipase L2 (2-acylglycerophosphoglycerol, n-C12:0) | 2-Acyl-sn-glycero-3-phosphoglycerol (n-C12:0) + H2O → laurate + Glycerophosphoglycerol + H+ | cytosol | 3.1.1.5 | g.215865.CDS.2739 | -
Lysophospholipase L2 (2-acylglycerophosphoglycerol, n-C14:0) | 2-Acyl-sn-glycero-3-phosphoglycerol (n-C14:0) + H2O → Glycerophosphoglycerol + H+ + tetradecanoate (n-C14:0) | cytosol | 3.1.1.5 | g.215865.CDS.2739 | -
Lysophospholipase L2 (2-acylglycerophosphoglycerol, n-C14:1) | 2-Acyl-sn-glycero-3-phosphoglycerol (n-C14:1) + H2O → Glycerophosphoglycerol + H+ + tetradecenoate (n-C14:1) | cytosol | 3.1.1.5 | g.215865.CDS.2739 | -
Lysophospholipase L2 (2-acylglycerophosphoglycerol, n-C16:0) | 2-Acyl-sn-glycero-3-phosphoglycerol (n-C16:0) + H2O → Glycerophosphoglycerol + H+ + Hexadecanoate (n-C16:0) | cytosol | 3.1.1.5 | g.215865.CDS.2739 | -
Lysophospholipase L2 (2-acylglycerophosphoglycerol, n-C16:1) | 2-Acyl-sn-glycero-3-phosphoglycerol (n-C16:1) + H2O → Glycerophosphoglycerol + H+ + Hexadecenoate (n-C16:1) | cytosol | 3.1.1.5 | g.215865.CDS.2739 | -
Lysophospholipase L2 (2-acylglycerophosphoglycerol, n-C18:0) | 2-Acyl-sn-glycero-3-phosphoglycerol (n-C18:0) + H2O → Glycerophosphoglycerol + H+ + octadecanoate (n-C18:0) | cytosol | 3.1.1.5 | g.215865.CDS.2739 | -
Lysophospholipase L2 (2-acylglycerophosphoglycerol, n-C18:1) | 2-Acyl-sn-glycero-3-phosphoglycerol (n-C18:1) + H2O → Glycerophosphoglycerol + H+ + octadecenoate (n-C18:1) | cytosol | 3.1.1.5 | g.215865.CDS.2739 | -
Phosphoethanolamine Cytidyltransferase | CTP + O-phosphonatoethanaminium(1-) + H+ → CDP-ethanolamine(1-) + Diphosphate | cytosol | 2.7.7.14 | g.215865.CDS.1716 | -

Genes: g.215865.CDS.1257, g.215865.CDS.769, g.215865.CDS.2025, g.215865.CDS.531, g.215865.CDS.2881, g.215865.CDS.1931, g.215865.CDS.268, g.215865.CDS.2765, g.215865.CDS.310, g.215865.CDS.2739, g.215865.CDS.1716, g.215865.CDS.2830